Organism: Aneurinibacillus migulanus. Proteins placed by automatic annotation (unreviewed entries).

Sub-pathway: 1,4-dihydroxy-2-naphthoate from chorismate
Step 4 of 7: o-succinylbenzoate synthase (EC 4.2.1.113). Genes: menC (AF333_17300, A0A0D1WI10), menC (AF333_27030, A0A0D1XYE4)
  (1R,6R)-6-hydroxy-2-succinyl-cyclohexa-2,4-diene-1-carboxylate = 2-succinylbenzoate + H2O [RHEA:10196]

Pathway: 1,4-dihydroxy-2-naphthoate biosynthesis (quinol/quinone metabolism) in Aneurinibacillus migulanus.
